# Penicillin and cephalosporin biosynthesis - Saccharopolyspora sp. ASAGF58
KEGG pathway sacg00311
Organism: Saccharopolyspora sp. ASAGF58 (Prokaryotes > Bacteria > Actinomycetota > Saccharopolyspora)
The steps and any description are KEGG's general ones. This genome's genes are matched to them by orthology.
Class: Metabolism > Biosynthesis of other secondary metabolites

## Reactions
* Cephalosporin C => (7R)-7-(5-Carboxy-5-oxopentanoyl)aminocephalosporinate. Cephalosporin C + H2O + Oxygen <=> (7R)-7-(5-Carboxy-5-oxopentanoyl)aminocephalosporinate + Ammonia + Hydrogen peroxide (R07400, EC 1.4.3.3). Catalysed by D-amino-acid oxidase: FDZ84_16685.
* Penicillin => 6-Aminopenicillanate. Penicillin + H2O <=> Carboxylate + 6-Aminopenicillanate (R02170, EC 3.5.1.11). Catalysed by penicillin G amidase: FDZ84_06160.
* Penicillin => Penicilloic acid. Penicillin + H2O <=> Penicilloic acid (R06363, EC 3.5.2.6). Catalysed by beta-lactamase class A: bla (FDZ84_22860).
